Glutathione biosynthesis in Aurantiacibacter aquimixticola

Class: Sulfur metabolism. Proteins placed by automatic annotation (unreviewed entries).

Sub-pathway: glutathione from L-cysteine and L-glutamate
Step 2 of 2: glutathione synthase (EC 6.3.2.3). Genes: gshB (D6201_03175, A0A419RRR3)
  gamma-L-glutamyl-L-cysteine + glycine + ATP = glutathione + ADP + phosphate + H(+) [RHEA:13557]
